Fructose and mannose metabolism in Collinsella aerofaciens ERR2230112
Subsystem of AGORA2 Collinsella aerofaciens ERR2230112, a genome-scale metabolic model of Collinsella aerofaciens ERR2230112, version 2.01. It holds 5 reactions and 4 genes.

1. D-Fructose 1-Phosphate D-Glyceraldehyde-3-Phosphate-Lyase, EC 4.1.2.13
   D-Fructose 1-phosphate <-> Dihydroxyacetone phosphate + D-Glyceraldehyde  (cytosol)
   Genes: ERR2230112.contigs.RAST.CDS.639

2. Hexokinase (D-Mannose:ATP), EC 2.7.1.1, 2.7.1.7
   ATP + D-Mannose -> ADP + H+ + D-Mannose 6-phosphate  (cytosol)

3. Mannose-6-Phosphate Isomerase, EC 5.3.1.8
   D-Mannose 6-phosphate <-> D-Fructose 6-phosphate  (cytosol)
   Genes: ERR2230112.contigs.RAST.CDS.397

4. Phosphomannomutase, EC 5.4.2.8
   D-Mannose 1-phosphate <-> D-Mannose 6-phosphate  (cytosol)
   Genes: ERR2230112.contigs.RAST.CDS.1

5. Hexokinase (D-Fructose:ATP), EC 2.7.1.1, 2.7.1.4
   ATP + D-Fructose -> ADP + D-Fructose 6-phosphate + H+  (cytosol)
   Genes: ERR2230112.contigs.RAST.CDS.1553

Genes: ERR2230112.contigs.RAST.CDS.639, ERR2230112.contigs.RAST.CDS.1553, ERR2230112.contigs.RAST.CDS.397, ERR2230112.contigs.RAST.CDS.1